Lipoprotein biosynthesis (diacylglyceryl transfer) in Belliella baltica DSM 15883

Class: Protein modification. Proteins placed by automatic annotation (unreviewed entries).

Member: phosphatidylglycerol--prolipoprotein diacylglyceryl transferase (EC 2.5.1.145). Genes: lgt (Belba_3388, I3Z9H3)
  L-cysteinyl-[prolipoprotein] + a 1,2-diacyl-sn-glycero-3-phospho-(1'-sn-glycerol) = an S-1,2-diacyl-sn-glyceryl-L-cysteinyl-[prolipoprotein] + sn-glycerol 1-phosphate + H(+) [RHEA:56712]
